# Phenylalanine, tyrosine and tryptophan biosynthesis - Mannheimia sp. USDA-ARS-USMARC-1261
KEGG pathway mvr00400
Organism: Mannheimia sp. USDA-ARS-USMARC-1261 (Prokaryotes > Bacteria > other Gammaproteobacteria > Mannheimia)
The steps and any description are KEGG's general ones. This genome's genes are matched to them by orthology.
Class: Metabolism > Amino acid metabolism

[Shikimate pathway, phosphoenolpyruvate + erythrose-4P => chorismate (module M00022, complete in this genome)]
(1) Phosphoenolpyruvate + D-Erythrose 4-phosphate => 2-Dehydro-3-deoxy-D-arabino-heptonate 7-phosphate. Phosphoenolpyruvate + D-Erythrose 4-phosphate + H2O <=> 2-Dehydro-3-deoxy-D-arabino-heptonate 7-phosphate + Orthophosphate (R01826, EC 2.5.1.54). Catalysed by 3-deoxy-7-phosphoheptulonate synthase: X781_12360, X781_17740.
(2) 2-Dehydro-3-deoxy-D-arabino-heptonate 7-phosphate => 3-Dehydroquinate. 2-Dehydro-3-deoxy-D-arabino-heptonate 7-phosphate <=> 3-Dehydroquinate + Orthophosphate (R03083, EC 4.2.3.4). Catalysed by 3-dehydroquinate synthase: X781_16810.
(3) 3-Dehydroquinate <=> 3-Dehydroshikimate. 3-Dehydroquinate <=> 3-Dehydroshikimate + H2O (R03084, EC 4.2.1.10). Catalysed by 3-dehydroquinate dehydratase II: X781_22280.
(4) 3-Dehydroshikimate <=> Shikimate. Shikimate + NADP+ <=> 3-Dehydroshikimate + NADPH + H+ (R02413, EC 1.1.1.25). Catalysed by shikimate dehydrogenase: X781_17060.
(5) Shikimate => Shikimate 3-phosphate. ATP + Shikimate <=> ADP + Shikimate 3-phosphate (R02412, EC 2.7.1.71). Catalysed by shikimate kinase: X781_16820.
(6) Shikimate 3-phosphate <=> 5-O-(1-Carboxyvinyl)-3-phosphoshikimate. Phosphoenolpyruvate + Shikimate 3-phosphate <=> Orthophosphate + 5-O-(1-Carboxyvinyl)-3-phosphoshikimate (R03460, EC 2.5.1.19). Catalysed by 3-phosphoshikimate 1-carboxyvinyltransferase: X781_13460.
(7) 5-O-(1-Carboxyvinyl)-3-phosphoshikimate => Chorismate. 5-O-(1-Carboxyvinyl)-3-phosphoshikimate <=> Chorismate + Orthophosphate (R01714, EC 4.2.3.5). Catalysed by chorismate synthase: X781_10970.

[Tryptophan biosynthesis, chorismate => tryptophan (module M00023, complete in this genome)]
(1) Chorismate => Anthranilate. Chorismate + Ammonia <=> Anthranilate + Pyruvate + H2O (R00985, EC 4.1.3.27). Catalysed by anthranilate synthase component I: X781_17280; anthranilate synthase component II: X781_17290. Alternatively: Chorismate + L-Glutamine <=> Anthranilate + Pyruvate + L-Glutamate (R00986, EC 4.1.3.27). Catalysed by anthranilate synthase component I: X781_17280; anthranilate synthase component II: X781_17290.
(2) Anthranilate <=> N-(5-Phospho-D-ribosyl)anthranilate. N-(5-Phospho-D-ribosyl)anthranilate + Diphosphate <=> Anthranilate + 5-Phospho-alpha-D-ribose 1-diphosphate (R01073, EC 2.4.2.18). Catalysed by anthranilate phosphoribosyltransferase: X781_17310.
(3) N-(5-Phospho-D-ribosyl)anthranilate <=> 1-(2-Carboxyphenylamino)-1-deoxy-D-ribulose 5-phosphate (R03509, EC 5.3.1.24). Catalysed by indole-3-glycerol phosphate synthase / phosphoribosylanthranilate isomerase: X781_14300.
(4) 1-(2-Carboxyphenylamino)-1-deoxy-D-ribulose 5-phosphate <=> Indoleglycerol phosphate. 1-(2-Carboxyphenylamino)-1-deoxy-D-ribulose 5-phosphate <=> Indoleglycerol phosphate + CO2 + H2O (R03508, EC 4.1.1.48). Catalysed by indole-3-glycerol phosphate synthase / phosphoribosylanthranilate isomerase: X781_14300.
(5) Indoleglycerol phosphate <=> L-Tryptophan. L-Serine + Indoleglycerol phosphate <=> L-Tryptophan + D-Glyceraldehyde 3-phosphate + H2O (R02722, EC 4.2.1.20). Catalysed by tryptophan synthase alpha chain: X781_13130; tryptophan synthase beta chain: X781_13140.

[Phenylalanine biosynthesis, chorismate => phenylpyruvate => phenylalanine (module M00024, partly present)]
(1) Chorismate <=> Prephenate (R01715, EC 5.4.99.5). Catalysed by chorismate mutase / prephenate dehydratase: X781_5710; chorismate mutase / prephenate dehydrogenase: X781_17730.
(2) Prephenate => Phenylpyruvate. Prephenate <=> Phenylpyruvate + H2O + CO2 (R01373, EC 4.2.1.51). Catalysed by chorismate mutase / prephenate dehydratase: X781_5710.
(3) Phenylpyruvate <=> L-Phenylalanine. L-Phenylalanine + 2-Oxoglutarate <=> Phenylpyruvate + L-Glutamate (R00694, EC 2.6.1.1, 2.6.1.9). Catalysed by aspartate aminotransferase: X781_11960; histidinol-phosphate aminotransferase: X781_13470, X781_3720.

[Tyrosine biosynthesis, chorismate => HPP => tyrosine (module M00025, partly present)]
(1) Chorismate <=> Prephenate. Reaction R01715 (X781_5710, X781_17730), as in step 1 of module M00024.
(2) Prephenate <=> 3-(4-Hydroxyphenyl)pyruvate. Prephenate + NAD+ <=> 3-(4-Hydroxyphenyl)pyruvate + CO2 + NADH + H+ (R01728, EC 1.3.1.12). Catalysed by chorismate mutase / prephenate dehydrogenase: X781_17730.
(3) 3-(4-Hydroxyphenyl)pyruvate <=> L-Tyrosine. L-Tyrosine + 2-Oxoglutarate <=> 3-(4-Hydroxyphenyl)pyruvate + L-Glutamate (R00734, EC 2.6.1.1, 2.6.1.9). Catalysed by aspartate aminotransferase: X781_11960; histidinol-phosphate aminotransferase: X781_13470, X781_3720.

[Further reactions]
- L-Arogenate => L-Phenylalanine. L-Arogenate <=> L-Phenylalanine + H2O + CO2 (R00691, EC 4.2.1.51). Catalysed by chorismate mutase / prephenate dehydratase: X781_5710.
- Indoleglycerol phosphate <=> Indole. Indoleglycerol phosphate <=> Indole + D-Glyceraldehyde 3-phosphate (R02340, EC 4.2.1.20). Catalysed by tryptophan synthase alpha chain: X781_13130; tryptophan synthase beta chain: X781_13140.
- Indole => L-Tryptophan. L-Serine + Indole <=> L-Tryptophan + H2O (R00674, EC 4.2.1.20). Catalysed by tryptophan synthase alpha chain: X781_13130; tryptophan synthase beta chain: X781_13140.

[Modules complete in this genome]
- Shikimate pathway, phosphoenolpyruvate + erythrose-4P => chorismate (M00022)
- Tryptophan biosynthesis, chorismate => tryptophan (M00023)
